Pyruvate metabolism - Aquarana catesbeiana (American bullfrog)
KEGG pathway acat00620
Organism: Aquarana catesbeiana (American bullfrog) (Eukaryotes > Animals > Amphibians > Anura)
The steps and any description are KEGG's general ones. This genome's genes are matched to them by orthology.
Class: Metabolism > Carbohydrate metabolism

[Pyruvate oxidation, pyruvate => acetyl-CoA (module M00307, complete in this genome)]
1. Pyruvate + Thiamin diphosphate => 2-(alpha-Hydroxyethyl)thiamine diphosphate. Pyruvate + Thiamin diphosphate <=> 2-(alpha-Hydroxyethyl)thiamine diphosphate + CO2 (R00014, EC 1.2.4.1). Catalysed by pyruvate dehydrogenase E1 component subunit alpha: PDHA1 (141128867); pyruvate dehydrogenase E1 component subunit beta: 141103014.
2. 2-(alpha-Hydroxyethyl)thiamine diphosphate + Enzyme N6-(lipoyl)lysine <=> [Dihydrolipoyllysine-residue acetyltransferase] S-acetyldihydrolipoyllysine + Thiamin diphosphate (R03270, EC 1.2.4.1). Catalysed by pyruvate dehydrogenase E1 component subunit alpha: PDHA1; pyruvate dehydrogenase E1 component subunit beta: 141103014.
3. [Dihydrolipoyllysine-residue acetyltransferase] S-acetyldihydrolipoyllysine <=> Acetyl-CoA + Enzyme N6-(dihydrolipoyl)lysine. Acetyl-CoA + Enzyme N6-(dihydrolipoyl)lysine <=> CoA + [Dihydrolipoyllysine-residue acetyltransferase] S-acetyldihydrolipoyllysine (R02569, EC 2.3.1.12). Catalysed by pyruvate dehydrogenase E2 component (dihydrolipoyllysine-residue acetyltransferase): DLAT (141110806).
  Alternative to steps 1-3: Pyruvate => Acetyl-CoA. Pyruvate + CoA + NAD+ <=> Acetyl-CoA + CO2 + NADH + H+ (R00209, EC 1.2.1.104). Catalysed by pyruvate dehydrogenase E1 component subunit alpha: PDHA1; pyruvate dehydrogenase E1 component subunit beta: 141103014; dihydrolipoyl dehydrogenase: DLD (141131886); pyruvate dehydrogenase E2 component (dihydrolipoyllysine-residue acetyltransferase): DLAT.
4. Enzyme N6-(dihydrolipoyl)lysine <=> Enzyme N6-(lipoyl)lysine. Enzyme N6-(dihydrolipoyl)lysine + NAD+ <=> Enzyme N6-(lipoyl)lysine + NADH + H+ (R07618, EC 1.8.1.4). Catalysed by dihydrolipoyl dehydrogenase: DLD.

[Further reactions]
  (S)-Malate <=> Pyruvate + CO2. (S)-Malate + NADP+ <=> Pyruvate + CO2 + NADPH + H+ (R00216, EC 1.1.1.40). Catalysed by malate dehydrogenase (oxaloacetate-decarboxylating)(NADP+): ME3 (141126895), ME1 (141140078).
  Oxaloacetate <=> (S)-Malate. (S)-Malate + NAD+ <=> Oxaloacetate + NADH + H+ (R00342, EC 1.1.1.37). Catalysed by malate dehydrogenase: MDH1 (141140730); malate dehydrogenase: MDH2 (141128117).
  Phosphoenolpyruvate => Pyruvate. ATP + Pyruvate <=> ADP + Phosphoenolpyruvate (R00200, EC 2.7.1.40). Catalysed by pyruvate kinase: PKM (141131620).
  Acetyl phosphate => Acetate. Acetyl phosphate + H2O <=> Acetate + Orthophosphate (R00317, EC 3.6.1.7). Catalysed by acylphosphatase: ACYP1 (141117733), ACYP2 (141140973).
  Acetyl-CoA => Acetate. Acetyl-CoA + H2O <=> CoA + Acetate (R00227, EC 3.1.2.1). Catalysed by acetyl-CoA hydrolase: ACOT12 (141135600).
  Acetate <=> Acetyl adenylate. ATP + Acetate <=> Diphosphate + Acetyl adenylate (R00316, EC 6.2.1.1). Catalysed by acetyl-CoA synthetase: ACSS2 (141113477), ACSS1 (141140602), 141145066.
  Acetyl adenylate <=> Acetyl-CoA. Acetyl adenylate + CoA <=> AMP + Acetyl-CoA (R00236, EC 6.2.1.1). Catalysed by acetyl-CoA synthetase: ACSS2, ACSS1, 141145066.
  Acetyl-CoA => Acetoacetyl-CoA. 2 Acetyl-CoA <=> CoA + Acetoacetyl-CoA (R00238, EC 2.3.1.9). Catalysed by acetyl-CoA C-acetyltransferase: ACAT1 (141127237), ACAT2 (141140546).
  (S)-Malate <=> Pyruvate. (S)-Malate + NAD+ <=> Pyruvate + CO2 + NADH + H+ (R00214, EC 1.1.1.38). Catalysed by malate dehydrogenase (oxaloacetate-decarboxylating): ME2 (141131912).
  Pyruvate => Oxaloacetate. ATP + Pyruvate + HCO3- <=> ADP + Orthophosphate + Oxaloacetate (R00344, EC 6.4.1.1). Catalysed by pyruvate carboxylase: PC (141112375).
  Acetyl-CoA => Malonyl-CoA. ATP + Acetyl-CoA + HCO3- <=> ADP + Orthophosphate + Malonyl-CoA (R00742, EC 6.4.1.2). Catalysed by acetyl-CoA carboxylase / biotin carboxylase 2: ACACB (141144294); acetyl-CoA carboxylase / biotin carboxylase 1: ACACA (141128647).
  (R)-Lactate => Pyruvate. (R)-Lactate + 2 Ferricytochrome c <=> Pyruvate + 2 Ferrocytochrome c + 2 H+ (R00197, EC 1.1.2.4). Catalysed by D-lactate dehydrogenase (cytochrome): LDHD (141112621).
  Phosphoenolpyruvate => Pyruvate. Nucleoside triphosphate + Pyruvate <=> NDP + Phosphoenolpyruvate (R02320, EC 2.7.1.40). Catalysed by pyruvate kinase: PKM.
  Oxaloacetate <=> Phosphoenolpyruvate. GTP + Oxaloacetate <=> GDP + Phosphoenolpyruvate + CO2 (R00431, EC 4.1.1.32). Catalysed by phosphoenolpyruvate carboxykinase (GTP): PCK1 (141113880), PCK2 (141145907).
  Oxaloacetate <=> Phosphoenolpyruvate. ITP + Oxaloacetate <=> IDP + Phosphoenolpyruvate + CO2 (R00726, EC 4.1.1.32). Catalysed by phosphoenolpyruvate carboxykinase (GTP): PCK1, PCK2.
  (S)-Malate <=> Fumarate. (S)-Malate <=> Fumarate + H2O (R01082, EC 4.2.1.2). Catalysed by fumarate hydratase, class II: FH (141140600).
  (S)-Lactate <=> Pyruvate. (S)-Lactate + NAD+ <=> Pyruvate + NADH + H+ (R00703, EC 1.1.1.27). Catalysed by L-lactate dehydrogenase: 141111907, LDHB (141132624).
  Ethanol <=> Acetaldehyde. Ethanol + NADP+ <=> Acetaldehyde + NADPH + H+ (R00746, EC 1.1.1.2). Catalysed by alcohol dehydrogenase (NADP+): AKR1A1 (141103918).
  Acetaldehyde <=> Acetate. Acetaldehyde + NAD+ + H2O <=> Acetate + NADH + H+ (R00710, EC 1.2.1.3). Catalysed by aldehyde dehydrogenase (NAD+): ALDH1B1 (141101922), ALDH16A1 (141110757), ALDH3A2 (141128138), ALDH2 (141139795); aldehyde dehydrogenase family 9 member A1: ALDH9A1 (141103350); aldehyde dehydrogenase family 7 member A1: ALDH7A1 (141139016).
  Ethanol <=> Acetaldehyde. Ethanol + NAD+ <=> Acetaldehyde + NADH + H+ (R00754, EC 1.1.1.1). Catalysed by S-(hydroxymethyl)glutathione dehydrogenase / alcohol dehydrogenase: 141110032; alcohol dehydrogenase 4: 141110042.
  (R)-S-Lactoylglutathione => (R)-Lactate. (R)-S-Lactoylglutathione + H2O <=> Glutathione + (R)-Lactate (R01736, EC 3.1.2.6). Catalysed by hydroxyacylglutathione hydrolase: 141148736.
  (R)-Lactaldehyde <=> Methylglyoxal. (R)-Lactaldehyde + NAD+ <=> Methylglyoxal + NADH + H+ (R02527, EC 1.1.1.79). Catalysed by glyoxylate/hydroxypyruvate reductase: GRHPR (141102688), 141102697.
  (R)-S-Lactoylglutathione <=> Methylglyoxal. (R)-S-Lactoylglutathione <=> Glutathione + Methylglyoxal (R02530, EC 4.4.1.5). Catalysed by lactoylglutathione lyase: GLO1 (141141070).

[Modules complete in this genome]
  Pyruvate oxidation, pyruvate => acetyl-CoA (M00307)
